One subsystem of Gemmobacter-aquarius (paromita98/RECONSTRUCTION-OF-GENOME-SCALE-METABOLIC-MODEL), a genome-scale metabolic model of Paragemmobacter aquarius: 3 reactions and 4 genes.

reaction | equation | compartment | EC | gene rule | PMID
L-Glutamate:methylamine ligase (ADP-forming) | ATP + L-Glutamate + Methanamine -> Phosphate + H+ + ADP + N5-Methyl-L-glutamine | cytosol | 6.3.4.12 | NZ_CP028918_1_1549350_1548106 | -
N-methyl-L-glutamate synthase | H2O + N5-Methyl-L-glutamine -> NH3 + N-Methyl-L-glutamate | cytosol | 2.1.1.21 | NZ_CP028918_1_1550775_1549456 and NZ_CP028918_1_1551476_1550796 and NZ_CP028918_1_1552381_1551494 | -
Methylamine:L-glutamate N-methyltransferase | L-Glutamate + Methanamine <-> NH3 + N-Methyl-L-glutamate | cytosol | 2.1.1.21 | NZ_CP028918_1_1550775_1549456 and NZ_CP028918_1_1551476_1550796 and NZ_CP028918_1_1552381_1551494 | -

Genes: NZ_CP028918_1_1549350_1548106, NZ_CP028918_1_1550775_1549456, NZ_CP028918_1_1551476_1550796, NZ_CP028918_1_1552381_1551494

Subsystem: methylamine degradation II